Riboflavin biosynthesis in Deinococcus humi

Class: Cofactor biosynthesis. Proteins placed by automatic annotation (unreviewed entries).

Sub-pathway: 2-hydroxy-3-oxobutyl phosphate from D-ribulose 5-phosphate
Step 1 of 1: 3,4-dihydroxy-2-butanone-4-phosphate synthase (EC 4.1.99.12). Genes: ribB (HNQ08_005216, A0A7W8NHN9)
  D-ribulose 5-phosphate = (2S)-2-hydroxy-3-oxobutyl phosphate + formate + H(+) [RHEA:18457]

Sub-pathway: 5-amino-6-(D-ribitylamino)uracil from GTP
Step 1 of 4: GTP cyclohydrolase II (EC 3.5.4.25). Genes: ribA (HNQ08_005217, A0A7W8NH16)
  GTP + 4 H2O = 2,5-diamino-6-hydroxy-4-(5-phosphoribosylamino)-pyrimidine + formate + 2 phosphate + 3 H(+) [RHEA:23704]
Step 2 of 4: diaminohydroxyphosphoribosylaminopyrimidine deaminase (EC 3.5.4.26); 5-amino-6-(5-phosphoribosylamino)uracil reductase (EC 1.1.1.193). Genes: HNQ08_005214 (A0A7W8NIQ3)
  2,5-diamino-6-hydroxy-4-(5-phosphoribosylamino)-pyrimidine + H2O + H(+) = 5-amino-6-(5-phospho-D-ribosylamino)uracil + NH4(+) [RHEA:21868]
  5-amino-6-(5-phospho-D-ribitylamino)uracil + NADP(+) = 5-amino-6-(5-phospho-D-ribosylamino)uracil + NADPH + H(+) [RHEA:17845]

Sub-pathway: riboflavin from 2-hydroxy-3-oxobutyl phosphate and 5-amino-6-(D-ribitylamino)uracil
Step 1 of 2: 6,7-dimethyl-8-ribityllumazine synthase (EC 2.5.1.78). Genes: ribH (HNQ08_005218, A0A7W8NJF9)
  (2S)-2-hydroxy-3-oxobutyl phosphate + 5-amino-6-(D-ribitylamino)uracil = 6,7-dimethyl-8-(1-D-ribityl)lumazine + phosphate + 2 H2O + H(+) [RHEA:26152]
